One subsystem of AGORA2 Lactobacillus apodemi DSM 16634 JCM 16172, a genome-scale metabolic model of Lactobacillus apodemi DSM 16634 JCM 16172, version 2.01: 17 reactions and 6 genes.
Reactions are grouped by the subsystem they have in other AGORA2 strains.

1. 1,4-beta-D-Glucan glucohydrolase, EC 3.2.1.21
   cellobiose + H2O -> 2 D-glucose  (cytoplasm)
   Genes: FC32_RS06860
   MetaNetX MNXR6106

2. beta-glucosidase (methyl-alpha-D-glucoside), EC 3.2.1.21
   H2O + alpha-Methyl-D-glucoside <-> D-glucose + methanol  (cytoplasm)
   Genes: FC32_RS06860
   MetaNetX MNXR94312

3. beta-glucosidase, EC 3.2.1.21
   H2O + beta-Methylglucoside <-> D-glucose + methanol  (cytoplasm)
   Genes: FC32_RS06860
   MetaNetX MNXR94313

4. Maltose phosphorylase, EC 2.4.1.8
   Maltose + phosphate <-> beta D-Glucose 1-phosphate + D-glucose  (cytoplasm)
   Genes: FC32_RS00845 and FC32_RS00845
   MetaNetX MNXR93724

5. alpha,alpha-Trehalose:orthophosphate beta-D-glucosyltransferase, EC 2.4.1.64
   phosphate + Trehalose <-> beta D-Glucose 1-phosphate + D-glucose  (cytoplasm)
   Genes: FC32_RS00845 and FC32_RS00845
   MetaNetX MNXR93767

6. Maltodextrin glucosidase (dextrin), EC 3.2.1.20
   Dextrin + 5 H2O -> 6 D-glucose  (cytoplasm)
   Genes: FC32_RS02540
   MetaNetX MNXR94314

7. beta-fructofuranosidase, EC 3.2.1.26
   H2O + Sucrose 6-phosphate -> D-Fructose + D-Glucose 6-phosphate  (cytoplasm)
   MetaNetX MNXR82862

8. glycogen synthase (ADPGlc), EC 2.4.1.21
   ADP alpha-D-glucoside(2-) -> ADP + Glycogen + H+  (cytoplasm)
   Genes: FC32_RS02820
   MetaNetX MNXR80378

9. glycogen phosphorylase
   Glycogen + phosphate -> D-Glucose 1-phosphate  (cytoplasm)
   Genes: FC32_RS02815
   MetaNetX MNXR93939

10. Isomaltose 6-alpha-D-glucanohydrolase, EC 3.2.1.10
   H2O + Isomaltose, Brachiose -> 2 D-glucose  (cytoplasm)
   Genes: FC32_RS02540
   MetaNetX MNXR93734

11. Maltodextrin glucosidase (maltoheptaose), EC 3.2.1.1
   H2O + maltoheptaose -> D-glucose + Maltohexaose  (cytoplasm)
   Genes: FC32_RS02540
   MetaNetX MNXR94230

12. Maltodextrin glucosidase (maltohexaose), EC 3.2.1.1
   H2O + Maltohexaose -> D-glucose + maltopentaose  (cytoplasm)
   Genes: FC32_RS02540
   MetaNetX MNXR94229

13. Maltodextrin glucosidase (maltopentaose), EC 3.2.1.1
   H2O + maltopentaose -> D-glucose + Maltotetraose  (cytoplasm)
   Genes: FC32_RS02540
   MetaNetX MNXR93798

14. Maltodextrin glucosidase (maltotetraose), EC 3.2.1.1
   H2O + Maltotetraose -> D-glucose + maltotriose  (cytoplasm)
   Genes: FC32_RS02540
   MetaNetX MNXR94228

15. Maltodextrin Glucosidase (Maltotriose), EC 3.2.1.20
   H2O + maltotriose -> D-glucose + Maltose  (cytoplasm)
   Genes: FC32_RS02540
   MetaNetX MNXR101619

16. Alpha-Glucosidase, EC 3.2.1.20
   H2O + Maltose -> 2 D-glucose  (cytoplasm)
   Genes: FC32_RS02540
   KEGG R00028; MetaNetX MNXR101350

17. trehalose-6-phosphate hydrolase, EC 3.2.1.93
   H2O + alpha,alpha-Trehalose 6-phosphate -> D-Glucose 6-phosphate + D-glucose  (cytoplasm)
   Genes: FC32_RS03855
   MetaNetX MNXR93690

Genes: FC32_RS06860, FC32_RS02540, FC32_RS02815, FC32_RS02820, FC32_RS00845, FC32_RS03855

Subsystem: Starch and sucrose metabolism